A KEGG organism pathway
Organism: Clostridium baratii (Prokaryotes > Bacteria > Clostridia > Clostridium)
Derived from the reference map by orthology, which does not show that the pathway is active here.

[Reactions]
* L-Tyrosine <=> 3-(4-Hydroxyphenyl)pyruvate. L-Tyrosine + 2-Oxoglutarate <=> 3-(4-Hydroxyphenyl)pyruvate + L-Glutamate (R00734, EC 2.6.1.1, 2.6.1.9). Catalysed by aspartate aminotransferase: U729_82; histidinol-phosphate aminotransferase: hisC (U729_768), hisC (U729_1854).

[Other genes on the map]
* tdc (U729_1871): tyrosine decarboxylase [K22330; EC 4.1.1.25]

The pathway described above: Tyrosine metabolism - Clostridium baratii
KEGG pathway cbv00350
Class: Metabolism > Amino acid metabolism
